MapMan bin: Protein biosynthesis > translation initiation > eIF2A-eIF5B initiator tRNA carrier complex > component *(eIF2A)
Species: Solanum tuberosum
Database: MapMan bin assignment (Mercator4 v7, UniTato)
Identifier: 17.3.3.1
Parent bin: Protein biosynthesis > translation initiation > eIF2A-eIF5B initiator tRNA carrier complex

Genes assigned to this bin (1):
- Soltu.DM.08G005570
